# Photosynthesis > photophosphorylation > linear electron flow > ferredoxin-NADP reductase (FNR) activity > FNR membrane-tethering > FNR-recruitment protein (TROL)

Organism: Utricularia gibba
Source: MapMan bin assignment (PLAZA 5.0)

Genes assigned to this bin (1):
- unitig_8.g4994

Identifier: 1.1.5.2.2.1
Parent bin: Photosynthesis > photophosphorylation > linear electron flow > ferredoxin-NADP reductase (FNR) activity > FNR membrane-tethering
